# Photosynthesis > photophosphorylation > chlororespiration > NADH dehydrogenase-like (NDH) complex > membrane subcomplex M > component NdhE

Organism: Cucumis sativus
Source: MapMan bin assignment (MapMan store resource 536)

Genes assigned to this bin (1):
- yp_247652.2

Identifier: 1.1.8.1.1.5
Parent bin: Photosynthesis > photophosphorylation > chlororespiration > NADH dehydrogenase-like (NDH) complex > membrane subcomplex M
